Pathway: Pyruvate metabolism - Nomascus leucogenys (northern white-cheeked gibbon)
KEGG pathway nle00620
Organism: Nomascus leucogenys (northern white-cheeked gibbon) (Eukaryotes > Animals > Mammals > Primates)
The steps and any description are KEGG's general ones. This genome's genes are matched to them by orthology.
Class: Metabolism > Carbohydrate metabolism

[Pyruvate oxidation, pyruvate => acetyl-CoA (module M00307, complete in this genome)]
1) Pyruvate + Thiamin diphosphate => 2-(alpha-Hydroxyethyl)thiamine diphosphate. Pyruvate + Thiamin diphosphate <=> 2-(alpha-Hydroxyethyl)thiamine diphosphate + CO2 (R00014, EC 1.2.4.1). Catalysed by pyruvate dehydrogenase E1 component subunit alpha: PDHA1 (100587584), PDHA2 (100595000); pyruvate dehydrogenase E1 component subunit beta: PDHB (100606854).
2) 2-(alpha-Hydroxyethyl)thiamine diphosphate + Enzyme N6-(lipoyl)lysine <=> [Dihydrolipoyllysine-residue acetyltransferase] S-acetyldihydrolipoyllysine + Thiamin diphosphate (R03270, EC 1.2.4.1). Catalysed by pyruvate dehydrogenase E1 component subunit alpha: PDHA1, PDHA2; pyruvate dehydrogenase E1 component subunit beta: PDHB.
3) [Dihydrolipoyllysine-residue acetyltransferase] S-acetyldihydrolipoyllysine <=> Acetyl-CoA + Enzyme N6-(dihydrolipoyl)lysine. Acetyl-CoA + Enzyme N6-(dihydrolipoyl)lysine <=> CoA + [Dihydrolipoyllysine-residue acetyltransferase] S-acetyldihydrolipoyllysine (R02569, EC 2.3.1.12). Catalysed by pyruvate dehydrogenase E2 component (dihydrolipoyllysine-residue acetyltransferase): DLAT (100581962).
- Alternative to steps 1-3: Pyruvate => Acetyl-CoA. Pyruvate + CoA + NAD+ <=> Acetyl-CoA + CO2 + NADH + H+ (R00209, EC 1.2.1.104). Catalysed by pyruvate dehydrogenase E1 component subunit alpha: PDHA1, PDHA2; pyruvate dehydrogenase E1 component subunit beta: PDHB; dihydrolipoyl dehydrogenase: DLD (100582270); pyruvate dehydrogenase E2 component (dihydrolipoyllysine-residue acetyltransferase): DLAT.
4) Enzyme N6-(dihydrolipoyl)lysine <=> Enzyme N6-(lipoyl)lysine. Enzyme N6-(dihydrolipoyl)lysine + NAD+ <=> Enzyme N6-(lipoyl)lysine + NADH + H+ (R07618, EC 1.8.1.4). Catalysed by dihydrolipoyl dehydrogenase: DLD.

[Further reactions]
- (S)-Malate <=> Pyruvate + CO2. (S)-Malate + NADP+ <=> Pyruvate + CO2 + NADPH + H+ (R00216, EC 1.1.1.40). Catalysed by malate dehydrogenase (oxaloacetate-decarboxylating)(NADP+): ME3 (100592916), ME1 (100601685).
- Oxaloacetate <=> (S)-Malate. (S)-Malate + NAD+ <=> Oxaloacetate + NADH + H+ (R00342, EC 1.1.1.37). Catalysed by malate dehydrogenase: MDH1 (100581689); malate dehydrogenase: MDH2 (100602020).
- Phosphoenolpyruvate => Pyruvate. ATP + Pyruvate <=> ADP + Phosphoenolpyruvate (R00200, EC 2.7.1.40). Catalysed by pyruvate kinase: PKM (100600169); pyruvate kinase isozymes R/L: PKLR (100579676).
- Acetyl phosphate => Acetate. Acetyl phosphate + H2O <=> Acetate + Orthophosphate (R00317, EC 3.6.1.7). Catalysed by acylphosphatase: ACYP1 (100584575), ACYP2 (100587938).
- Acetyl-CoA => Acetate. Acetyl-CoA + H2O <=> CoA + Acetate (R00227, EC 3.1.2.1). Catalysed by acetyl-CoA hydrolase: ACOT12 (100598208).
- Acetate <=> Acetyl adenylate. ATP + Acetate <=> Diphosphate + Acetyl adenylate (R00316, EC 6.2.1.1). Catalysed by acetyl-CoA synthetase: ACSS2 (100604921).
- Acetyl adenylate <=> Acetyl-CoA. Acetyl adenylate + CoA <=> AMP + Acetyl-CoA (R00236, EC 6.2.1.1). Catalysed by acetyl-CoA synthetase: ACSS2.
- Acetyl-CoA => Acetoacetyl-CoA. 2 Acetyl-CoA <=> CoA + Acetoacetyl-CoA (R00238, EC 2.3.1.9). Catalysed by acetyl-CoA C-acetyltransferase: ACAT2 (100584626), ACAT1 (100597123).
- (S)-Malate <=> Pyruvate. (S)-Malate + NAD+ <=> Pyruvate + CO2 + NADH + H+ (R00214, EC 1.1.1.38). Catalysed by malate dehydrogenase (oxaloacetate-decarboxylating): ME2 (100598473).
- Pyruvate => Oxaloacetate. ATP + Pyruvate + HCO3- <=> ADP + Orthophosphate + Oxaloacetate (R00344, EC 6.4.1.1). Catalysed by pyruvate carboxylase: PC (115834777).
- Acetyl-CoA => Malonyl-CoA. ATP + Acetyl-CoA + HCO3- <=> ADP + Orthophosphate + Malonyl-CoA (R00742, EC 6.4.1.2). Catalysed by acetyl-CoA carboxylase / biotin carboxylase 2: ACACB (100606756); acetyl-CoA carboxylase / biotin carboxylase 1: ACACA (100588574).
- (R)-Lactate => Pyruvate. (R)-Lactate + 2 Ferricytochrome c <=> Pyruvate + 2 Ferrocytochrome c + 2 H+ (R00197, EC 1.1.2.4). Catalysed by D-lactate dehydrogenase (cytochrome): LDHD (100598198).
- Phosphoenolpyruvate => Pyruvate. Nucleoside triphosphate + Pyruvate <=> NDP + Phosphoenolpyruvate (R02320, EC 2.7.1.40). Catalysed by pyruvate kinase: PKM; pyruvate kinase isozymes R/L: PKLR.
- Oxaloacetate <=> Phosphoenolpyruvate. GTP + Oxaloacetate <=> GDP + Phosphoenolpyruvate + CO2 (R00431, EC 4.1.1.32). Catalysed by phosphoenolpyruvate carboxykinase (GTP): PCK2 (100580806), PCK1 (100583855).
- Oxaloacetate <=> Phosphoenolpyruvate. ITP + Oxaloacetate <=> IDP + Phosphoenolpyruvate + CO2 (R00726, EC 4.1.1.32). Catalysed by phosphoenolpyruvate carboxykinase (GTP): PCK2, PCK1.
- (S)-Malate <=> Fumarate. (S)-Malate <=> Fumarate + H2O (R01082, EC 4.2.1.2). Catalysed by fumarate hydratase, class II: FH (100600492).
- (S)-Lactate <=> Pyruvate. (S)-Lactate + NAD+ <=> Pyruvate + NADH + H+ (R00703, EC 1.1.1.27). Catalysed by L-lactate dehydrogenase: 100579290, LDHAL6B (100581597), 100586354, LDHB (100587841), 100604698, LDHC (100605915), LDHAL6A (100606586).
- Ethanol <=> Acetaldehyde. Ethanol + NADP+ <=> Acetaldehyde + NADPH + H+ (R00746, EC 1.1.1.2). Catalysed by alcohol dehydrogenase (NADP+): AKR1A1 (100581229).
- Acetaldehyde <=> Acetate. Acetaldehyde + NAD+ + H2O <=> Acetate + NADH + H+ (R00710, EC 1.2.1.3). Catalysed by aldehyde dehydrogenase (NAD+): ALDH3A2 (100591071), ALDH2 (100601660), ALDH1B1 (105740299), 115833843, 115834355; aldehyde dehydrogenase family 9 member A1: ALDH9A1 (100594899); aldehyde dehydrogenase family 7 member A1: ALDH7A1 (100583462).
- Ethanol <=> Acetaldehyde. Ethanol + NAD+ <=> Acetaldehyde + NADH + H+ (R00754, EC 1.1.1.1). Catalysed by S-(hydroxymethyl)glutathione dehydrogenase / alcohol dehydrogenase: ADH5 (100592499); alcohol dehydrogenase 1/7: ADH7 (100589222), 100589790, 100590137, ADH1B (100590471); alcohol dehydrogenase 6: ADH6 (100590814); alcohol dehydrogenase 4: ADH4 (100591370).
- (R)-S-Lactoylglutathione => (R)-Lactate. (R)-S-Lactoylglutathione + H2O <=> Glutathione + (R)-Lactate (R01736, EC 3.1.2.6). Catalysed by hydroxyacylglutathione hydrolase: HAGH (100599375).
- (R)-Lactaldehyde <=> Methylglyoxal. (R)-Lactaldehyde + NAD+ <=> Methylglyoxal + NADH + H+ (R02527, EC 1.1.1.79). Catalysed by glyoxylate/hydroxypyruvate reductase: GRHPR (100583603).
- (R)-S-Lactoylglutathione <=> Methylglyoxal. (R)-S-Lactoylglutathione <=> Glutathione + Methylglyoxal (R02530, EC 4.4.1.5). Catalysed by lactoylglutathione lyase: GLO1 (100605840).

[Modules complete in this genome]
- Pyruvate oxidation, pyruvate => acetyl-CoA (M00307)
